One subsystem of EMBL GEMs Cohnella thermotolerans DSM 17683, a genome-scale metabolic model of Cohnella thermotolerans DSM 17683: 84 reactions and 2 genes.
The model file names no subsystems; reactions are grouped by the subsystem or pathway that their identifiers have in BiGG, VMH, KEGG or MetaCyc, so a group may be only a fragment of its pathway.

1. (R)-Propane-1,2-diol transport via diffusion (extracellular to periplasm)
   (R)-Propane-1,2-diol [extracellular space] ⇌ (R)-Propane-1,2-diol [periplasm]

2. 23cAMP transport via diffusion (extracellular to periplasm)
   2',3'-Cyclic AMP [extracellular space] ⇌ 2',3'-Cyclic AMP [periplasm]

3. 23cCMP transport via diffusion (extracellular to periplasm)
   2',3'-Cyclic CMP [extracellular space] ⇌ 2',3'-Cyclic CMP [periplasm]

4. 23cGMP transport via diffusion (extracellular to periplasm)
   2',3'-Cyclic GMP [extracellular space] ⇌ 2',3'-Cyclic GMP [periplasm]

5. 23cUMP transport via diffusion (extracellular to periplasm)
   2',3'-Cyclic UMP [extracellular space] ⇌ 2',3'-Cyclic UMP [periplasm]

6. 3 hydroxyphenylacetic acid transport via diffusion extracellular to periplasm
   3 Hydroxyphenylacetic acid [extracellular space] ⇌ 3 Hydroxyphenylacetic acid [periplasm]
   Genes: WP_035157432.1

7. LalaDgluMdap (tripeptide) transport via diffusion (extracellular to periplasm)
   L-alanine-D-glutamate-meso-2,6-diaminoheptanedioate [extracellular space] ⇌ L-alanine-D-glutamate-meso-2,6-diaminoheptanedioate [periplasm]

8. N-Acetyl-D-glucosamine transport via diffusion (extracellular to periplasm)
   N-Acetyl-D-glucosamine [extracellular space] ⇌ N-Acetyl-D-glucosamine [periplasm]

9. Acetate transport via diffusion (extracellular to periplasm)
   Acetate [extracellular space] ⇌ Acetate [periplasm]
   Genes: WP_035155966.1

10. Adenine transport via diffusion (extracellular to periplasm)
   Adenine [extracellular space] ⇌ Adenine [periplasm]

11. GlcNAc-anhMurNAc transport via diffusion (extracellular to periplasm)
   N-Acetyl-D-glucosamine(anhydrous)N-Acetylmuramic acid [extracellular space] ⇌ N-Acetyl-D-glucosamine(anhydrous)N-Acetylmuramic acid [periplasm]

12. L-arabinose transport via diffusion (extracellular to periplasm)
   L-Arabinose [extracellular space] ⇌ L-Arabinose [periplasm]

13. L-ascorbate transport via diffusion (extracellular to periplasm)
   L-Ascorbate [extracellular space] ⇌ L-Ascorbate [periplasm]

14. Butanesulfonate transport via diffusion (extracellular to periplasm)
   Butanesulfonate [extracellular space] ⇌ Butanesulfonate [periplasm]
   Genes: WP_035155966.1

15. Butyrate transport via diffusion (extracellular to periplasm)
   Butyrate (n-C4:0) [extracellular space] ⇌ Butyrate (n-C4:0) [periplasm]
   Genes: WP_035155966.1

16. Calcium (Ca+2) transport via diffusion (extracellular to periplasm), EC 3.6.3.8
   Calcium [extracellular space] ⇌ Calcium [periplasm]
   Genes: WP_035155966.1

17. Cadmium (Cd+2) transport via diffusion (extracellular to periplasm)
   Cadmium [extracellular space] ⇌ Cadmium [periplasm]
   Genes: WP_035155966.1

18. L-Cysteinylglycine transport via diffusion (extracellular to periplasm)
   Cys-Gly [extracellular space] ⇌ Cys-Gly [periplasm]

19. Chitobiose transport via diffusion (extracellular to periplasm)
   N,N'-diacetylchitobiose [extracellular space] ⇌ N,N'-diacetylchitobiose [periplasm]

20. Cellobiose transport transport via diffusion extracellular to periplasm
   Cellobiose [extracellular space] ⇌ Cellobiose [periplasm]
   Genes: WP_035157432.1

21. Cellobiose transport via permease
   Cellobiose [periplasm] → Cellobiose [cytosol]

22. Chloride (Cl-1) transport via diffusion (extracellular to periplasm)
   Chloride [extracellular space] ⇌ Chloride [periplasm]
   Genes: WP_035155966.1

23. CO2 transport via diffusion (extracellular to periplasm)
   CO2 [extracellular space] ⇌ CO2 [periplasm]
   Genes: WP_035155966.1

24. Cobalt (Co+2) transport via diffusion (extracellular to periplasm)
   Co2+ [extracellular space] ⇌ Co2+ [periplasm]
   Genes: WP_035155966.1

25. Copper (Cu+2) transport via diffusion (extracellular to periplasm)
   Cu2+ [extracellular space] ⇌ Cu2+ [periplasm]
   Genes: WP_035155966.1

26. Copper (Cu+1) transport via diffusion (extracellular to periplasm)
   Cu+ [extracellular space] ⇌ Cu+ [periplasm]
   Genes: WP_035155966.1

27. L-cysteine transport via diffusion (extracellular to periplasm)
   L-Cysteine [extracellular space] ⇌ L-Cysteine [periplasm]

28. Cytidine transport via diffusion (extracellular to periplasm)
   Cytidine [extracellular space] ⇌ Cytidine [periplasm]

29. D-arabinose transport via diffusion (extracellular to periplasm)
   D Arabinose [extracellular space] ⇌ D Arabinose [periplasm]
   Genes: WP_035157432.1

30. Decanoate transport via diffusion (extracellular to periplasm)
   Decanoate (n-C10:0) [extracellular space] ⇌ Decanoate (n-C10:0) [periplasm]

31. Ethanesulfonate transport via diffusion (extracellular to periplasm)
   Ethanesulfonate [extracellular space] ⇌ Ethanesulfonate [periplasm]
   Genes: WP_035155966.1

32. Ethanol transport via diffusion (extracellular to periplasm)
   Ethanol [extracellular space] ⇌ Ethanol [periplasm]
   Genes: WP_035155966.1

33. Iron (II) transport via diffusion (extracellular to periplasm)
   Fe2+ [extracellular space] ⇌ Fe2+ [periplasm]
   Genes: WP_035155966.1

34. Iron (III) transport via diffusion (extracellular to periplasm)
   Fe3+ [extracellular space] ⇌ Fe3+ [periplasm]
   Genes: WP_035155966.1

35. Formate transport via diffusion (extracellular to periplasm)
   Formate [extracellular space] ⇌ Formate [periplasm]
   Genes: WP_035155966.1

36. D-fructuronate transport via diffusion (extracellular)
   D-Fructuronate [extracellular space] ⇌ D-Fructuronate [periplasm]

37. Glycero-3-phospho-1-inositol transport via diffusion (extracellular to periplasm)
   Sn-Glycero-3-phospho-1-inositol [extracellular space] ⇌ Sn-Glycero-3-phospho-1-inositol [periplasm]

38. D-galacturonate transport via diffusion (extracellular to periplasm)
   D-Galacturonate [extracellular space] ⇌ D-Galacturonate [periplasm]
   Genes: WP_035155966.1

39. D-gluconate transport via diffusion (extracellular to periplasm)
   D-Gluconate [extracellular space] ⇌ D-Gluconate [periplasm]

40. Glucose transport via diffusion (extracellular to periplasm)
   D-Glucose [extracellular space] ⇌ D-Glucose [periplasm]

41. D-glucuronat transport via diffusion (extracellular to periplasm)
   D-Glucuronate [extracellular space] ⇌ D-Glucuronate [periplasm]
   Genes: WP_035155966.1

42. Glycerol transport via diffusion (extracellular to periplasm)
   Glycerol [extracellular space] ⇌ Glycerol [periplasm]
   Genes: WP_035155966.1

43. Guanosine transport via diffusion (extracellular to periplasm)
   Guanosine [extracellular space] ⇌ Guanosine [periplasm]

44. H2O transport via diffusion (extracellular to periplasm)
   H2O [extracellular space] ⇌ H2O [periplasm]
   Genes: WP_035155966.1 (can also be spontaneous)

45. H2s transport via diffusion (extracellular to periplasm)
   Hydrogen sulfide [extracellular space] ⇌ Hydrogen sulfide [periplasm]

46. Hydrogen transport via diffusion (extracellular to periplasm)
   H2 [extracellular space] ⇌ H2 [periplasm]
   Genes: WP_035155966.1

47. Mercury (Hg+2) transport via diffusion (extracellular to periplasm)
   Hg2+ [extracellular space] ⇌ Hg2+ [periplasm]

48. 3-(3-hydroxyphenyl)propionate transport via diffusion (extracellular to periplasm)
   3-(3-hydroxy-phenyl)propionate [extracellular space] ⇌ 3-(3-hydroxy-phenyl)propionate [periplasm]

49. Proton transport via diffusion (extracellular to periplasm)
   H+ [extracellular space] ⇌ H+ [periplasm]
   Genes: WP_035155966.1

50. Hypoxanthine transport via diffusion (extracellular to periplasm)
   Hypoxanthine [extracellular space] ⇌ Hypoxanthine [periplasm]
   Genes: WP_035155966.1

51. L-isoleucine transport via diffusion (extracellular to periplasm)
   L-Isoleucine [extracellular space] ⇌ L-Isoleucine [periplasm]
   Genes: WP_035155966.1

52. Isethionate transport via diffusion (extracellular to periplasm)
   Isethionic acid [extracellular space] ⇌ Isethionic acid [periplasm]
   Genes: WP_035155966.1

53. Potassium transport via diffusion (extracellular to periplasm)
   Potassium [extracellular space] ⇌ Potassium [periplasm]
   Genes: WP_035155966.1

54. L-leucine transport via diffusion (extracellular to periplasm)
   L-Leucine [extracellular space] ⇌ L-Leucine [periplasm]
   Genes: WP_035155966.1

55. Melibiose transport via diffusion (extracellular to periplasm)
   Melibiose [extracellular space] ⇌ Melibiose [periplasm]

56. Methanol transport via diffusion (extracellular to periplasm)
   Methanol [extracellular space] ⇌ Methanol [periplasm]
   Genes: WP_035155966.1

57. Magnesium (Mg+2) transport via diffusion (extracellular to periplasm)
   Magnesium [extracellular space] ⇌ Magnesium [periplasm]
   Genes: WP_035155966.1

58. Manganese (Mn+2) transport via diffusion (extracellular to periplasm)
   Mn2+ [extracellular space] ⇌ Mn2+ [periplasm]
   Genes: WP_035155966.1

59. Molybdate transport via diffusion (extracellular to periplasm)
   Molybdate [extracellular space] ⇌ Molybdate [periplasm]
   Genes: WP_035155966.1

60. Methanesulfonate transport via diffusion (extracellular to periplasm)
   Methanesulfonate [extracellular space] ⇌ Methanesulfonate [periplasm]
   Genes: WP_035155966.1

61. Sodium transport via diffusion (extracellular to periplasm)
   Sodium [extracellular space] ⇌ Sodium [periplasm]
   Genes: WP_035155966.1

62. Ammonia transport via diffusion (extracellular to periplasm)
   Ammonium [extracellular space] ⇌ Ammonium [periplasm]
   Genes: WP_035155966.1 (can also be spontaneous)

63. Nickel transport via diffusion (extracellular to periplasm)
   Nickel [extracellular space] ⇌ Nickel [periplasm]
   Genes: WP_035155966.1

64. Nitrite transport via diffusion (extracellular to periplasm)
   Nitrite [extracellular space] ⇌ Nitrite [periplasm]
   Genes: WP_035155966.1

65. Nitrate transport via diffusion (extracellular to periplasm)
   Nitrate [extracellular space] ⇌ Nitrate [periplasm]
   Genes: WP_035155966.1

66. Octanoate transport via diffusion (extracellular to periplasm)
   Octanoate (n-C8:0) [extracellular space] ⇌ Octanoate (n-C8:0) [periplasm]

67. Phosphate transport via diffusion (extracellular to periplasm)
   Phosphate [extracellular space] ⇌ Phosphate [periplasm]
   Genes: WP_035155966.1

68. Propionate transport via diffusion
   Propionate (n-C3:0) [extracellular space] ⇌ Propionate (n-C3:0) [periplasm]
   Genes: WP_035155966.1

69. L-proline transport via diffusion (extracellular to periplasm)
   L-Proline [extracellular space] ⇌ L-Proline [periplasm]

70. Putrescine transport via diffusion (extracellular to periplasm)
   Putrescine [extracellular space] ⇌ Putrescine [periplasm]

71. Pyruvate transport via diffusion (extracellular to periplasm)
   Pyruvate [extracellular space] ⇌ Pyruvate [periplasm]
   Genes: WP_035155966.1

72. Raffinose transport transport via diffusion extracellular to periplasm
   Raffinose [extracellular space] ⇌ Raffinose [periplasm]
   Genes: WP_035157432.1

73. Ribose transport via diffusion (extracellular to periplasm)
   D-Ribose [extracellular space] ⇌ D-Ribose [periplasm]

74. Salicin transport transport via diffusion extracellular to periplasm
   Salicin [extracellular space] ⇌ Salicin [periplasm]
   Genes: WP_035157432.1

75. Sulfite transport via diffusion (extracellular to periplasm)
   Sulfite [extracellular space] ⇌ Sulfite [periplasm]
   Genes: WP_035155966.1

76. Sulfate transport via diffusion (extracellular to periplasm)
   Sulfate [extracellular space] ⇌ Sulfate [periplasm]
   Genes: WP_035155966.1

77. Spermidine transport via diffusion (extracellular to periplasm)
   Spermidine [extracellular space] ⇌ Spermidine [periplasm]

78. Sulfoaceate transport via diffusion (extracellular to periplasm)
   Sulfoacetate [extracellular space] ⇌ Sulfoacetate [periplasm]
   Genes: WP_035155966.1

79. Taurine transport via diffusion (extracellular to periplasm)
   Taurine [extracellular space] ⇌ Taurine [periplasm]
   Genes: WP_035155966.1

80. Thiosulfate transport via diffusion (extracellular to periplasm)
   Thiosulfate [extracellular space] ⇌ Thiosulfate [periplasm]
   Genes: WP_035155966.1

81. Uracil transport via diffusion (extracellular to periplasm)
   Uracil [extracellular space] ⇌ Uracil [periplasm]

82. L-valine transport via diffusion (extracellular to periplasm)
   L-Valine [extracellular space] ⇌ L-Valine [periplasm]
   Genes: WP_035155966.1

83. D-xylose transport via diffusion (extracellular to periplasm)
   D-Xylose [extracellular space] ⇌ D-Xylose [periplasm]

84. Zinc (Zn+2) transport via diffusion (extracellular to periplasm)
   Zinc [extracellular space] ⇌ Zinc [periplasm]
   Genes: WP_035155966.1

Genes: WP_035157432.1, WP_035155966.1

Subsystem: Transport, Outer Membrane Porin